L-histidine biosynthesis in Dyadobacter sediminis

Class: Amino-acid biosynthesis. Proteins placed by automatic annotation (unreviewed entries).

Sub-pathway: L-histidine from 5-phospho-alpha-D-ribose 1-diphosphate
Step 1 of 9: ATP phosphoribosyltransferase (EC 2.4.2.17). Genes: hisG (FEM55_03920, A0A5R9KJA1)
  1-(5-phospho-beta-D-ribosyl)-ATP + diphosphate = 5-phospho-alpha-D-ribose 1-diphosphate + ATP [RHEA:18473]
Step 3 of 9: phosphoribosyl-AMP cyclohydrolase (EC 3.5.4.19); phosphoribosyl-ATP diphosphatase (EC 3.6.1.31). Genes: hisI (FEM55_17405, A0A5R9K8M1)
  1-(5-phospho-beta-D-ribosyl)-5'-AMP + H2O = 1-(5-phospho-beta-D-ribosyl)-5-[(5-phospho-beta-D-ribosylamino)methylideneamino]imidazole-4-carboxamide [RHEA:20049]
  1-(5-phospho-beta-D-ribosyl)-ATP + H2O = 1-(5-phospho-beta-D-ribosyl)-5'-AMP + diphosphate + H(+) [RHEA:22828]
Step 4 of 9: 1-(5-phosphoribosyl)-5-[(5-phosphoribosylamino)methylideneamino]imidazole-4-carboxamide isomerase (EC 5.3.1.16). Genes: hisA (FEM55_17395, A0A5R9K8G1)
  1-(5-phospho-beta-D-ribosyl)-5-[(5-phospho-beta-D-ribosylamino)methylideneamino]imidazole-4-carboxamide = 5-[(5-phospho-1-deoxy-D-ribulos-1-ylimino)methylamino]-1-(5-phospho-beta-D-ribosyl)imidazole-4-carboxamide [RHEA:15469]
Step 5 of 9: imidazole glycerol-phosphate synthase (EC 4.3.2.10). Genes: hisF (FEM55_17400, A0A5R9K8G0)
  5-[(5-phospho-1-deoxy-D-ribulos-1-ylimino)methylamino]-1-(5-phospho-beta-D-ribosyl)imidazole-4-carboxamide + L-glutamine = D-erythro-1-(imidazol-4-yl)glycerol 3-phosphate + 5-amino-1-(5-phospho-beta-D-ribosyl)imidazole-4-carboxamide + L-glutamate + H(+) [RHEA:24793]
Step 5 of 9: imidazole glycerol-phosphate synthase (EC 4.3.2.10); glutaminase (EC 3.5.1.2). Genes: hisH (FEM55_17390, A0A5R9K8M0)
  5-[(5-phospho-1-deoxy-D-ribulos-1-ylimino)methylamino]-1-(5-phospho-beta-D-ribosyl)imidazole-4-carboxamide + L-glutamine = D-erythro-1-(imidazol-4-yl)glycerol 3-phosphate + 5-amino-1-(5-phospho-beta-D-ribosyl)imidazole-4-carboxamide + L-glutamate + H(+) [RHEA:24793]
  L-glutamine + H2O = L-glutamate + NH4(+) [RHEA:15889]
Step 6 of 9: imidazoleglycerol-phosphate dehydratase (EC 4.2.1.19); histidinol-phosphatase (EC 3.1.3.15). Genes: hisB (FEM55_09015, A0A5R9KEA3)
  D-erythro-1-(imidazol-4-yl)glycerol 3-phosphate = 3-(imidazol-4-yl)-2-oxopropyl phosphate + H2O [RHEA:11040]
  L-histidinol phosphate + H2O = L-histidinol + phosphate [RHEA:14465]
Step 7 of 9: histidinol-phosphate transaminase (EC 2.6.1.9). Genes: hisC (FEM55_03910, A0A5R9KJB1)
  L-histidinol phosphate + 2-oxoglutarate = 3-(imidazol-4-yl)-2-oxopropyl phosphate + L-glutamate [RHEA:23744]
Step 9 of 9: histidinol dehydrogenase (EC 1.1.1.23). Genes: hisD (FEM55_03915, A0A5R9KJP9)
  L-histidinol + 2 NAD(+) + H2O = L-histidine + 2 NADH + 3 H(+) [RHEA:20641]
